Organism: Flavobacterium sufflavum. Proteins placed by automatic annotation (unreviewed entries).

Sub-pathway: protoheme from protoporphyrin-IX
Step 1 of 1: protoporphyrin ferrochelatase (EC 4.98.1.1); coproporphyrin ferrochelatase (EC 4.99.1.9). Genes: hemH (EOD40_02010, A0A3S2V7V9)
  heme b + 2 H(+) = protoporphyrin IX + Fe(2+) [RHEA:22584]
  Fe-coproporphyrin III + 2 H(+) = coproporphyrin III + Fe(2+) [RHEA:49572]

Pathway: protoheme biosynthesis (porphyrin-containing compound metabolism) in Flavobacterium sufflavum.
